Organism: Cladophialophora immunda. Proteins placed by automatic annotation (unreviewed entries).

Sub-pathway: acetoacetate and fumarate from L-phenylalanine
Step 6 of 6: fumarylacetoacetase (EC 3.7.1.2). Genes: PV07_03104 (A0A0D1ZTQ5), PV07_02562 (A0A0D2CLB3), PV07_03521 (A0A0D2CPL2), PV07_02684 (A0A0D2D5S5)
  4-fumarylacetoacetate + H2O = acetoacetate + fumarate + H(+) [RHEA:10244]

Not placed at a step:
Other members. Genes: PV07_09007 (A0A0D1ZDQ0), PV07_03975 (A0A0D1ZW74), PV07_05571 (A0A0D2CF92), PV07_03517 (A0A0D2CPK4), PV07_03889 (A0A0D2CQR1)

Pathway: L-phenylalanine degradation (amino-acid degradation) in Cladophialophora immunda.
